FMN biosynthesis in Microcystis aeruginosa NIES-843

Class: Cofactor biosynthesis. Proteins placed by automatic annotation (unreviewed entries).

Sub-pathway: FMN from riboflavin (ATP route)
Step 1 of 1: riboflavin kinase (EC 2.7.1.26); FAD synthase (EC 2.7.7.2). Genes: ribF (MAE_36680, B0JNR0)
  riboflavin + ATP = FMN + ADP + H(+) [RHEA:14357]
  FMN + ATP + H(+) = FAD + diphosphate [RHEA:17237]
